Solyc11g044320.1 targets
Solanum lycopersicum, PlantRegMap

Method: promoter motif matches that lie in conserved elements or pass the FunTFBS conservation filter

Targets with a functional binding site (FunTFBS) (3):
Solyc03g115250.2 Solyc06g035450.2 Solyc07g063450.1

Targets with a motif in a conserved element (21):
PURA, RBR1, Solyc01g098630.2, Solyc01g108340.2, Solyc02g085670.2, Solyc04g076100.2, Solyc04g081880.2, Solyc06g048740.1, Solyc08g061520.2, Solyc09g056230.1, Solyc09g056310.1, Solyc09g064620.1, Solyc10g017900.1, Solyc10g045270.1, Solyc10g062030.1, Solyc10g074810.1, Solyc10g078800.1, Solyc10g078820.1, Solyc11g032020.1, Solyc12g015830.1, Solyc12g088340.1
